One subsystem of EMBL GEMs Pseudarthrobacter sulfonivorans Ar51, a genome-scale metabolic model of Pseudarthrobacter sulfonivorans Ar51: 6 reactions and 9 genes.
The model file names no subsystems; reactions are grouped by the subsystem or pathway that their identifiers have in BiGG, VMH, KEGG or MetaCyc, so a group may be only a fragment of its pathway.

reaction | equation | compartment | EC | gene rule | PMID
Alanine racemase | L-Alanine <-> D-Alanine | cytosol | 5.1.1.1 | WP_058931773.1 | -
L-alanine transaminase | 2-Oxoglutarate + L-Alanine <-> L-Glutamate + Pyruvate | cytosol | 2.6.1.2 | WP_058931824.1 or WP_058931843.1 | -
Aspartate transaminase | 2-Oxoglutarate + L-Aspartate <-> L-Glutamate + Oxaloacetate | cytosol | 2.6.1.1 | WP_058931128.1 or WP_058931706.1 or WP_058931824.1 or WP_058932285.1 | -
Aspartate semialdehyde dehydrogenase  irreversible | 4-Phospho-L-aspartate + H+ + NADPH -> L-Aspartate 4-semialdehyde + NADP+ + Phosphate | cytosol | 1.2.1.11 | WP_058931682.1 | -
L-aspartate oxidase | L-Aspartate + H2O + O2 -> Hydrogen peroxide + Ammonium + Oxaloacetate | cytosol | 1.4.3.2 | WP_058932058.1 | -
L-aspartase | L-Aspartate -> Fumarate + Ammonium | cytosol | 4.3.1.1 | WP_058930770.1 | -

Subsystem: Alanine and Aspartate Metabolism